L-threonine biosynthesis in Nakamurella alba

Class: Amino-acid biosynthesis. Proteins placed by automatic annotation (unreviewed entries).

Sub-pathway: L-threonine from L-aspartate
Step 1 of 5: aspartate kinase (EC 2.7.2.4). Genes: GIS00_24410 (A0A7K1FV61)
  L-aspartate + ATP = 4-phospho-L-aspartate + ADP [RHEA:23776]
Step 2 of 5: aspartate-semialdehyde dehydrogenase (EC 1.2.1.11). Genes: asd (GIS00_24405, A0A7K1FSG1)
  L-aspartate 4-semialdehyde + phosphate + NADP(+) = 4-phospho-L-aspartate + NADPH + H(+) [RHEA:24284]
Step 3 of 5: homoserine dehydrogenase (EC 1.1.1.3). Genes: GIS00_06720 (A0A7K1FHN3)
  L-homoserine + NAD(+) = L-aspartate 4-semialdehyde + NADH + H(+) [RHEA:15757]
  L-homoserine + NADP(+) = L-aspartate 4-semialdehyde + NADPH + H(+) [RHEA:15761]
Step 4 of 5: homoserine kinase (EC 2.7.1.39). Genes: thrB (GIS00_06730, A0A7K1FHN1)
  L-homoserine + ATP = O-phospho-L-homoserine + ADP + H(+) [RHEA:13985]
Step 5 of 5: threonine synthase (EC 4.2.3.1). Genes: GIS00_06725 (A0A7K1FHT9)
  O-phospho-L-homoserine + H2O = L-threonine + phosphate [RHEA:10840]
